Organism: Azomonas macrocytogenes. Proteins placed by automatic annotation (unreviewed entries).

Sub-pathway: N-carbamoylputrescine from agmatine
Step 1 of 1: agmatine deiminase (EC 3.5.3.12). Genes: aguA (FHR87_001906, A0A839T453)
  agmatine + H2O = N-carbamoylputrescine + NH4(+) [RHEA:18037]

Pathway: putrescine biosynthesis via agmatine pathway (amine and polyamine biosynthesis) in Azomonas macrocytogenes.
